# Vancomycin resistance - Reinekea forsetii
KEGG pathway rfo01502
Organism: Reinekea forsetii (Prokaryotes > Bacteria > other Gammaproteobacteria > Reinekea)
Genes are placed on KEGG's reference pathway by orthology. The organism may not use every step.
Class: Human Diseases > Drug resistance: antimicrobial

[Genes]
REIFOR_02669: D-alanine--D-alanine ligase [K01921; EC 6.3.2.4]
REIFOR_01089: alanine racemase [K01775; EC 5.1.1.1]
REIFOR_02675: UDP-N-acetylmuramoylalanyl-D-glutamyl 2,6-diaminopimelate--D-alanyl-D-alanine ligase [K01929; EC 6.3.2.10]
REIFOR_02674: phospho-N-acetylmuramoyl-pentapeptide transferase [K01000; EC 2.7.8.13]
REIFOR_02671: UDP-N-acetylglucosamine N-acetylmuramyl-pyrophosphoryl-undecaprenol N-acetylglucosamine transferase [K02563; EC 2.4.1.227]
REIFOR_01226: peptidase, M15B family [K07260; EC 3.4.17.14]
